Organism: Thermoanaerobacter thermohydrosulfuricus WC1. Proteins placed by automatic annotation (unreviewed entries).

Sub-pathway: D-alanine from L-alanine
Step 1 of 1: alanine racemase (EC 5.1.1.1). Genes: TthWC1_2598 (M8CL38)
  L-alanine = D-alanine [RHEA:20249]

Pathway: D-alanine biosynthesis (amino-acid biosynthesis) in Thermoanaerobacter thermohydrosulfuricus WC1.
